Organism: Streptomyces stelliscabiei. Proteins placed by automatic annotation (unreviewed entries).

Member. Genes: H4687_001863 (A0A8I0P1P8)
  1,2-di-(9Z-octadecenoyl)-sn-glycero-3-cytidine-5'-diphosphate + 1D-myo-inositol 3-phosphate = 1,2-di-(9Z-octadecenoyl)-sn-glycero-3-phospho-(1D-myo-inositol-3-phosphate) + CMP + H(+) [RHEA:61216]
  a CDP-1,2-diacyl-sn-glycerol + 1D-myo-inositol 3-phosphate = a 1,2-diacyl-sn-glycero-3-phospho-(1D-myo-inositol-3-phosphate) + CMP + H(+) [RHEA:60504]

Pathway: phosphatidylinositol phosphate biosynthesis (phospholipid metabolism) in Streptomyces stelliscabiei.
